# Photosynthesis > photophosphorylation > ATP synthase complex > peripheral CF1 subcomplex > subunit beta

Organism: Chenopodium quinoa
Source: MapMan bin assignment (MapMan store resource 546)

Genes assigned to this bin (2):
- aur62032524-ra
- yp_009380137.1

Identifier: 1.1.9.2.2
Parent bin: Photosynthesis > photophosphorylation > ATP synthase complex > peripheral CF1 subcomplex
